# Thiamine metabolism - Pseudomonas protegens Pf-5
KEGG pathway pfl00730
Organism: Pseudomonas protegens Pf-5 (Prokaryotes > Bacteria > other Gammaproteobacteria > Pseudomonas)
Derived from the reference map by orthology, which does not show that the pathway is active here.
Class: Metabolism > Metabolism of cofactors and vitamins

Thiamine biosynthesis, prokaryotes, AIR (+ DXP/glycine) => TMP/TPP (module M00895, partly present)
(1) Sulfur-carrier protein => Adenylyl-[sulfur-carrier protein]. Reaction R07459. No gene is listed for this step.
(2) Adenylyl-[sulfur-carrier protein] => Thiocarboxy-[sulfur-carrier protein]. [Enzyme]-S-sulfanylcysteine + Adenylyl-[sulfur-carrier protein] + Reduced acceptor <=> AMP + Thiocarboxy-[sulfur-carrier protein] + [Enzyme]-cysteine + Acceptor (R07461, EC 2.8.1.4). Catalysed by tRNA uracil 4-sulfurtransferase: thiI (PFL_0387).
(3) New starting compound: Glycine => Iminoglycine. Glycine + Oxygen <=> Iminoglycine + Hydrogen peroxide (R07463, EC 1.4.3.19). Catalysed by glycine oxidase: thiO (PFL_5310).
(4) 1-Deoxy-D-xylulose 5-phosphate + Iminoglycine + Thiocarboxy-[sulfur-carrier protein] => 2-[(2R,5Z)-2-Carboxy-4-methylthiazol-5(2H)-ylidene]ethyl phosphate. 1-Deoxy-D-xylulose 5-phosphate + Iminoglycine + Thiocarboxy-[sulfur-carrier protein] <=> 2-[(2R,5Z)-2-Carboxy-4-methylthiazol-5(2H)-ylidene]ethyl phosphate + Sulfur-carrier protein + 2 H2O (R10247, EC 2.8.1.10). Catalysed by thiazole synthase: thiG (PFL_5850).
(5) 2-[(2R,5Z)-2-Carboxy-4-methylthiazol-5(2H)-ylidene]ethyl phosphate => 2-(2-Carboxy-4-methylthiazol-5-yl)ethyl phosphate. Reaction R09977. No gene is listed for this step.
(6) New starting compound: Aminoimidazole ribotide => 4-Amino-2-methyl-5-(phosphooxymethyl)pyrimidine. Aminoimidazole ribotide + S-Adenosyl-L-methionine <=> 4-Amino-2-methyl-5-(phosphooxymethyl)pyrimidine + 5'-Deoxyadenosine + L-Methionine + Formate + CO (R03472, EC 4.1.99.17). Catalysed by phosphomethylpyrimidine synthase: thiC (PFL_0538).
(7) 4-Amino-2-methyl-5-(phosphooxymethyl)pyrimidine => 4-Amino-5-hydroxymethyl-2-methylpyrimidine diphosphate. ATP + 4-Amino-2-methyl-5-(phosphooxymethyl)pyrimidine <=> ADP + 4-Amino-5-hydroxymethyl-2-methylpyrimidine diphosphate (R04509, EC 2.7.4.7). Catalysed by hydroxymethylpyrimidine/phosphomethylpyrimidine kinase: thiD (PFL_5427).
(8) 4-Amino-5-hydroxymethyl-2-methylpyrimidine diphosphate + 2-(2-Carboxy-4-methylthiazol-5-yl)ethyl phosphate => Thiamin monophosphate. 4-Amino-5-hydroxymethyl-2-methylpyrimidine diphosphate + 2-(2-Carboxy-4-methylthiazol-5-yl)ethyl phosphate <=> Thiamin monophosphate + Diphosphate + CO2 (R10712, EC 2.5.1.3). Catalysed by thiamine-phosphate pyrophosphorylase: thiE (PFL_5428).
(9) Thiamin monophosphate => Thiamin diphosphate. ATP + Thiamin monophosphate <=> ADP + Thiamin diphosphate (R00617, EC 2.7.4.16). Catalysed by thiamine-monophosphate kinase: thiL (PFL_5517).

Thiamine salvage pathway, HMP/HET => TMP (module M00899, partly present)
(1) 5-(2-Hydroxyethyl)-4-methylthiazole => 4-Methyl-5-(2-phosphooxyethyl)thiazole. Reaction R04448. No gene is listed for this step.
(2) New starting compound: 4-Amino-5-hydroxymethyl-2-methylpyrimidine => 4-Amino-2-methyl-5-(phosphooxymethyl)pyrimidine. ATP + 4-Amino-5-hydroxymethyl-2-methylpyrimidine <=> ADP + 4-Amino-2-methyl-5-(phosphooxymethyl)pyrimidine (R03471, EC 2.7.1.49). Catalysed by hydroxymethylpyrimidine/phosphomethylpyrimidine kinase: thiD.
(3) 4-Amino-2-methyl-5-(phosphooxymethyl)pyrimidine => 4-Amino-5-hydroxymethyl-2-methylpyrimidine diphosphate. Reaction R04509 (thiD), as in step 7 of module M00895.
(4) 4-Amino-5-hydroxymethyl-2-methylpyrimidine diphosphate + 4-Methyl-5-(2-phosphooxyethyl)thiazole => Thiamin monophosphate. 4-Amino-5-hydroxymethyl-2-methylpyrimidine diphosphate + 4-Methyl-5-(2-phosphooxyethyl)thiazole <=> Diphosphate + Thiamin monophosphate (R03223, EC 2.5.1.3). Catalysed by thiamine-phosphate pyrophosphorylase: thiE.

Further reactions
  Thiamin monophosphate => Thiamine. Thiamin monophosphate + H2O <=> Thiamine + Orthophosphate (R02135, EC 3.1.3.100). Catalysed by ribosome biogenesis GTPase / thiamine phosphate phosphatase: rsgA (PFL_0557).
  Thiamin diphosphate => Thiamin monophosphate. Thiamin diphosphate + H2O <=> Thiamin monophosphate + Orthophosphate (R00615, EC 3.6.1.-). Catalysed by ribosome biogenesis GTPase / thiamine phosphate phosphatase: rsgA.
  Thiamin diphosphate => Thiamin triphosphate. Thiamin diphosphate + ADP <=> Thiamin triphosphate + AMP (R11319, EC 2.7.4.3). Catalysed by adenylate kinase: adk (PFL_1148).
  D-Glyceraldehyde 3-phosphate + Pyruvate => 1-Deoxy-D-xylulose 5-phosphate. Pyruvate + D-Glyceraldehyde 3-phosphate <=> 1-Deoxy-D-xylulose 5-phosphate + CO2 (R05636, EC 2.2.1.7). Catalysed by 1-deoxy-D-xylulose-5-phosphate synthase: dxs (PFL_5510).
  [Enzyme]-cysteine + L-Cysteine => [Enzyme]-S-sulfanylcysteine. [Enzyme]-cysteine + L-Cysteine <=> [Enzyme]-S-sulfanylcysteine + L-Alanine (R07460, EC 2.8.1.7). Catalysed by cysteine desulfurase: iscS (PFL_4965), PFL_4152.
